Cellular respiration > glycolysis > methylglyoxal degradation > D-lactate dehydrogenase
Lupinus albus, MapMan bin assignment (PLAZA 5.0)

Identifier: 2.1.2.4
Parent bin: Cellular respiration > glycolysis > methylglyoxal degradation

Genes assigned to this bin (1):
- Lalb_Chr20g0111191
